Organism: Panicum hallii
Source: MapMan bin assignment (PLAZA 5.0)

Genes assigned to this bin (1):
- Pahal.8G269100

MapMan bin: RNA biosynthesis > RNA polymerase II-dependent transcription > transcription co-activation > MEDIATOR complex > other components > component MED34
Identifier: 15.3.4.4.5.3
Parent bin: RNA biosynthesis > RNA polymerase II-dependent transcription > transcription co-activation > MEDIATOR complex > other components
